Pyruvate oxidation in Catalinimonas niigatensis NBRC 109829

Genome GCF_030506285.1 (Bacteroidota); 7 of 10 orthologous groups present.

- AcoB, Pyruvate/2-oxoglutarate/acetoin dehydrogenase complex, dehydrogenase (E1) component, beta subunit (COG0022; EC 1.2.4.1): PZB72_RS07035 (WP_302254966.1, 327 aa), PZB72_RS21420 (WP_302250530.1, 808 aa), PZB72_RS24405 (WP_302251508.1, 334 aa)
- AceF, Pyruvate/2-oxoglutarate dehydrogenase complex, dihydrolipoamide acyltransferase (E2) component (COG0508; EC 2.3.1.12): PZB72_RS01145 (WP_302253515.1, 428 aa), PZB72_RS01535 (WP_302253589.1, 464 aa), PZB72_RS03035 (WP_302253873.1, 567 aa), PZB72_RS15475 (WP_302248982.1, 535 aa), PZB72_RS18465 (WP_302249624.1, 258 aa), PZB72_RS24410 (WP_302251510.1, 420 aa)
- PorA, Pyruvate:ferredoxin oxidoreductase or related 2-oxoacid:ferredoxin oxidoreductase, alpha subunit (COG0674; EC 1.2.7.1): PZB72_RS14215 (WP_302256995.1, 614 aa)
- PorB, Pyruvate:ferredoxin oxidoreductase or related 2-oxoacid:ferredoxin oxidoreductase, beta subunit (COG1013; EC 1.2.7.1): PZB72_RS14210 (WP_302256758.1, 350 aa)
- PorG, Pyruvate:ferredoxin oxidoreductase or related 2-oxoacid:ferredoxin oxidoreductase, gamma subunit (COG1014; EC 1.2.7.1): PZB72_RS14215 (WP_302256995.1, 614 aa)
- AcoA, TPP-dependent pyruvate or acetoin dehydrogenase subunit alpha (COG1071; EC 1.2.4.1): PZB72_RS19415 (WP_302249854.1, 349 aa), PZB72_RS21420 (WP_302250530.1, 808 aa), PZB72_RS24400 (WP_302251506.1, 340 aa)
- AceE, Pyruvate dehydrogenase complex, dehydrogenase (E1) component (COG2609; EC 1.2.4.1): PZB72_RS01530 (WP_302253588.1, 887 aa)
Not found in this genome: PorD (COG1144), PflD (COG1882), PDC1 (COG3961)
